AMP biosynthesis via salvage pathway in Thermofilum pendens Hrk 5

Class: Purine metabolism. Proteins placed by automatic annotation (unreviewed entries).

Sub-pathway: AMP from ADP
Step 1 of 1: adenylate kinase (EC 2.7.4.3). Genes: adk (Tpen_0010, A1RW40), adk (Tpen_0167, A1RWJ7)
  AMP + ATP = 2 ADP [RHEA:12973]
